Organism: Prasinoderma coloniale
Source: MapMan bin assignment (PLAZA 5.0)

Subgroup 1 (1):
PRCOL_00001660

Subgroup 2 (3):
PRCOL_00000836, PRCOL_00002305, PRCOL_00006314

Subgroup 3 (1):
PRCOL_00001297

Subgroup 4 (1):
PRCOL_00001780

Subgroup 5 (1):
PRCOL_00006664

MapMan bin: Chromatin organisation > post-translational histone modification > histone lysine methylation > JmjC group histone demethylase activities
Identifier: 12.3.3.8
Parent bin: Chromatin organisation > post-translational histone modification > histone lysine methylation
Child terms with annotated genes: Chromatin organisation > post-translational histone modification > histone lysine methylation > JmjC group histone demethylase activities > histone demethylase (KDM3) (1); Chromatin organisation > post-translational histone modification > histone lysine methylation > JmjC group histone demethylase activities > histone demethylase (JMJD6) (3); Chromatin organisation > post-translational histone modification > histone lysine methylation > JmjC group histone demethylase activities > histone demethylase (PKDM8) (1); Chromatin organisation > post-translational histone modification > histone lysine methylation > JmjC group histone demethylase activities > histone demethylase (PKDM11) (1); Chromatin organisation > post-translational histone modification > histone lysine methylation > JmjC group histone demethylase activities > histone demethylase (PKDM12) (1)
